Organism: Camellia sinensis
Source: TeaCyc enzyme list, placed on PMN pathways by enzyme name (computationally predicted pathway/genome database)

Steps:
1. 2 geranylgeranyl diphosphate => prephytoene diphosphate + diphosphate (EC 2.5.1.32)
   no enzyme is linked to this step in the database
2. prephytoene diphosphate => 15-cis-phytoene + diphosphate (EC 2.5.1.32)
   no enzyme is linked to this step in the database
3. 15-cis-phytoene + a plastoquinone => 15,9'-di-cis-phytofluene + a plastoquinol
   enzyme: 15-cis phytoene desaturase, encoded by CSS0024321, CSS0045415
4. 15,9'-di-cis-phytofluene + a plastoquinone => 9,15,9'-tri-cis-ζ-carotene + a plastoquinol
   enzyme: 15-cis phytoene desaturase, encoded by CSS0024321, CSS0045415
5. 9,15,9'-tri-cis-ζ-carotene <=> 9,9'-di-cis-ζ-carotene (EC 5.2.1.12; spontaneous)
   enzyme: zeta-carotene isomerase, encoded by CSS0041194, CSS0008381
6. 9,9'-di-cis-ζ-carotene + an electron-transfer quinone => 7,9,9'-cis-neurosporene + an electron-transfer quinol
   no enzyme is linked to this step in the database
7. 7,9,9'-cis-neurosporene + an electron-transfer quinone => prolycopene + an electron-transfer quinol
   no enzyme is linked to this step in the database
8. prolycopene => all-trans-lycopene (EC 5.2.1.13)
   enzyme: prolycopene isomerase, encoded by CSS0001427, CSS0001682, CSS0003927, CSS0005287, CSS0027469, CSS0008321, CSS0009647, CSS0044870, CSS0045645, CSS0033902, CSS0046505, CSS0016240

Genes (16): CSS0024321, CSS0045415, CSS0041194, CSS0008381, CSS0001427, CSS0001682, CSS0003927, CSS0005287, CSS0027469, CSS0008321, CSS0009647, CSS0044870, CSS0045645, CSS0033902, CSS0046505, CSS0016240

Pathway name: trans-lycopene biosynthesis II (oxygenic phototrophs and green sulfur bacteria)

Identifier: PWY-6475
Pathway class: Lycopene Biosynthesis
Part of: superpathway of carotenoid biosynthesis in plants
Linked pathways: geranylgeranyl diphosphate -> geranylgeranyl diphosphate biosynthesis
Evidence in the reference record: computational

Summary (from the reference record of this pathway):
General Background all-trans-lycopene is a bright red carotenoid pigment and phytochemical found in many photosynthetic organisms. Its name is derived from the name of the tomato plant, Solanum lycopersicum, in which it is found in large amounts. all-trans-lycopene is an important intermediate in the biosynthesis of many carotenoids, which are responsible for pigmentation, photosynthesis, and photo-protection in plants, algae, and other photosynthetic organisms. About This Pathway The first committed step of carotenoid biosynthesis is that of the formation of 15-cis-phytoene from all-trans-geranyl-geranyl diphosphate. This conversion is in fact a two-step reaction catalyzed by the enzyme phytoene synthase. Bacteria and plants differ in their conversion of 15-cis-phytoene to all-trans-lycopene. This pathway describes the pathway found in plant and cyanobacteria, while the bacterial pathway is described in trans-lycopene biosynthesis I (bacteria). The first committed step of carotenoid biosynthesis is that of the formation of 15-cis-phytoene from all-trans-geranyl-geranyl diphosphate. This conversion is in fact a two-step reaction catalyzed by the enzyme phytoene synthase. In plants 15-cis-phytoene then undergoes a series of four desaturation reactions leading to the formation of all-trans-lycopene via 9,15,9'-tri-cis-ζ-carotene, 9,9'-di-cis-ζ-carotene and prolycopene. To catalyze this transofrmation, plants and cyanobacteria require two phylogenetically related desaturases and two isomerases, encoded by PDS, Z-ISO, ZDS and CRTISO. The first desaturase, phytoene desaturase (PDS), removes two hydrogens and introduces trans double bonds at 11 and 11', along with a cis bond at the 9 and 9' double bond positions, producing 9,15,9'-tri-cis-ζ-carotene which is isomerized at the 15-cis double bond to 9,9'-di-cis-ζ-carotene by ζ-carotene isomerase (Z-ISO). The downstream steps in the pathway are still under investigation. In one proposed route for all-trans-lycopene formation, the second desaturase, ζ-carotene desaturase (ZDS), removes two hydrogens and introduces cis double bonds at the 7 and 7' positions, leading to formation of conjugated cis double bonds at 7,9 and 7', 9'. Finally, the second isomerase, carotene isomerase (CRTISO), isomerizes the cis double bonds at 7,9 and 7', 9', producing all-trans-lycopene [PMID 18948076, 20335404]. The accumulation of prolycopene in tangerine tomato mutants [PMID 15557094], as well as the biochemical activities tested for CRTISO and ZDS support the existence of this branch of the pathway [PMID 18948076, 15557094]. However, in vitro enzymatic assays reveal that carotene isomerase (CRTISO) can also act directly on 7,9,9'-cis-neurosporene indicating that an isomerization of this intermediate might precede the second desaturation. If this is the case, then the following reaction from 9'-cis-neurosporene to 7',9'-cis-lycopene would be expected to be catalyzed by a ZDS enzyme. The final proposed step in this pathway has not been experimentally verified but researchers hypothesize that CRTISO would catalyze this alternate reaction that leads to the production of all-trans-lycopene [PMID 15557094]. Additional assays revealed that plants use oxidized plastoquinones as electron acceptors in the desaturation sequence. Further research will be required to determine whether different plant species use one or more of these alternative routes for producing all-trans-lycopene in vivo.
